L-proline degradation into L-glutamate in Sphingorhabdus profundilacus

Class: Amino-acid degradation. Proteins placed by automatic annotation (unreviewed entries).

Sub-pathway: L-glutamate from L-proline
Step 2 of 2: L-glutamate gamma-semialdehyde dehydrogenase (EC 1.2.1.88); proline dehydrogenase (EC 1.5.5.2). Genes: EUU23_03005 (A0A6I4LXV3)
  L-glutamate 5-semialdehyde + NAD(+) + H2O = L-glutamate + NADH + 2 H(+) [RHEA:30235]
  L-proline + a quinone = (S)-1-pyrroline-5-carboxylate + a quinol + H(+) [RHEA:23784]
